Clusters of the STRING functional association network
Organism: Oryza glaberrima

Mixed, incl. SAM-dependent methyltransferase TRM5/TYW2-type, and DTW domain-containing protein DTWD2/TAPT: G2XLG5_ORYGL, G2XMR9_ORYGL, I1NNA9_ORYGL, I1NWN5_ORYGL, I1P217_ORYGL, I1P6S9_ORYGL, I1P8H5_ORYGL, I1PCU9_ORYGL, I1PFZ4_ORYGL, I1PFZ5_ORYGL, I1PMB6_ORYGL, I1PNU9_ORYGL, I1PUF2_ORYGL, I1Q523_ORYGL, I1Q582_ORYGL, I1QB48_ORYGL, I1QG14_ORYGL, I1QTU0_ORYGL
Mixed, incl. SAM-dependent methyltransferase TRM5/TYW2-type, and Wybutosine metabolic process: I1NNA9_ORYGL, I1NWN5_ORYGL, I1P217_ORYGL, I1P6S9_ORYGL, I1PFZ4_ORYGL, I1PFZ5_ORYGL, I1PMB6_ORYGL, I1PNU9_ORYGL, I1Q523_ORYGL, I1QB48_ORYGL, I1QG14_ORYGL, I1QTU0_ORYGL
Mixed, incl. SAM-dependent methyltransferase TRM5/TYW2-type, and Wybutosine metabolic process: I1P217_ORYGL, I1P6S9_ORYGL, I1PFZ5_ORYGL, I1Q523_ORYGL, I1QB48_ORYGL, I1QG14_ORYGL
DTW domain-containing protein DTWD2/TAPT, and tRNA methyltransferase, Trm1: G2XLG5_ORYGL, G2XMR9_ORYGL, I1P8H5_ORYGL, I1PCU9_ORYGL, I1PUF2_ORYGL, I1Q582_ORYGL
Ammonium transporter, and Phloem transport: I1NPL9_ORYGL, I1NT08_ORYGL, I1NT10_ORYGL, I1NTR9_ORYGL, I1NV00_ORYGL, I1P2A7_ORYGL, I1P2A8_ORYGL, I1PEH3_ORYGL, I1PFI0_ORYGL, I1PH65_ORYGL, I1PMX6_ORYGL, I1PS75_ORYGL, I1PWI0_ORYGL, I1Q618_ORYGL, I1QVT9_ORYGL, I1QYU0_ORYGL, I1R399_ORYGL, I1R884_ORYGL
Ammonium transporter: I1NT10_ORYGL, I1NTR9_ORYGL, I1NV00_ORYGL, I1P2A7_ORYGL, I1P2A8_ORYGL, I1PFI0_ORYGL, I1PH65_ORYGL, I1PMX6_ORYGL, I1PS75_ORYGL, I1Q618_ORYGL, I1R399_ORYGL
Ammonium transporter: I1P2A8_ORYGL, I1PFI0_ORYGL, I1PMX6_ORYGL, I1PS75_ORYGL, I1Q618_ORYGL, I1R399_ORYGL
Mixed, incl. Blood group Rhesus C/E/D polypeptide, and Phloem transport: I1NT08_ORYGL, I1PEH3_ORYGL, I1PWI0_ORYGL, I1QVT9_ORYGL, I1QYU0_ORYGL, I1R884_ORYGL
Mixed, incl. TPX2, and Cilium assembly: I1NK25_ORYGL, I1NQJ5_ORYGL, I1P4A7_ORYGL, I1P8U4_ORYGL, I1PB62_ORYGL, I1PEP3_ORYGL, I1PFP8_ORYGL, I1PIP3_ORYGL, I1PXS0_ORYGL, I1Q0R4_ORYGL, I1QSI2_ORYGL, I1QW67_ORYGL, I1QZ24_ORYGL, I1QZS8_ORYGL, I1R6Z7_ORYGL, I1R937_ORYGL
Mixed, incl. UBA-like domain (DUF1421), and TPX2: I1NQJ5_ORYGL, I1PB62_ORYGL, I1PEP3_ORYGL, I1PFP8_ORYGL, I1PIP3_ORYGL, I1PXS0_ORYGL, I1QSI2_ORYGL, I1QW67_ORYGL, I1QZ24_ORYGL, I1R937_ORYGL
Mixed, incl. TPX2, and Gravitropism: I1PXS0_ORYGL, I1QSI2_ORYGL, I1QW67_ORYGL, I1QZ24_ORYGL, I1R937_ORYGL
Mixed, incl. UBA-like domain (DUF1421), and U2-type post-mRNA release spliceosomal complex: I1NQJ5_ORYGL, I1PB62_ORYGL, I1PEP3_ORYGL, I1PFP8_ORYGL, I1PIP3_ORYGL
Mixed, incl. Cilium assembly, and Dolichol-phosphate-mannose synthase complex: I1NK25_ORYGL, I1P4A7_ORYGL, I1P8U4_ORYGL, I1Q0R4_ORYGL, I1QZS8_ORYGL, I1R6Z7_ORYGL
Mixed, incl. RRM in Demeter, and SPEAR family: I1NLB0_ORYGL, I1NN48_ORYGL, I1P0L0_ORYGL, I1P1C2_ORYGL, I1P2I2_ORYGL, I1PBR9_ORYGL, I1PW44_ORYGL, I1PW47_ORYGL, I1Q126_ORYGL, I1QI81_ORYGL, I1QPK1_ORYGL, I1R027_ORYGL
Mixed, incl. RRM in Demeter, and Glutathione S-transferases Phi, C-terminal: I1NLB0_ORYGL, I1NN48_ORYGL, I1P1C2_ORYGL, I1P2I2_ORYGL, I1QI81_ORYGL, I1R027_ORYGL
AP2/ERF domain, and Dof domain, zinc finger: I1NKF1_ORYGL, I1NL26_ORYGL, I1NL70_ORYGL, I1NMJ6_ORYGL, I1NNL8_ORYGL, I1NNM0_ORYGL, I1NRK6_ORYGL, I1NS20_ORYGL, I1NS43_ORYGL, I1NSX1_ORYGL, I1NWT6_ORYGL, I1NXF3_ORYGL, I1NY24_ORYGL, I1P1D9_ORYGL, I1P2F9_ORYGL, I1P2N3_ORYGL, I1P3B0_ORYGL, I1P3T7_ORYGL, I1P6D1_ORYGL, I1P892_ORYGL, I1P9R2_ORYGL, I1PB65_ORYGL, I1PD30_ORYGL, I1PDI5_ORYGL, I1PGP8_ORYGL, I1PGS6_ORYGL, I1PLB2_ORYGL, I1PNK3_ORYGL, I1PNL7_ORYGL, I1PNL8_ORYGL, I1PNM1_ORYGL, I1PP86_ORYGL, I1PQA7_ORYGL, I1PQY4_ORYGL, I1PRU7_ORYGL, I1PS06_ORYGL, I1PVE9_ORYGL, I1PVZ6_ORYGL, I1PW17_ORYGL, I1PWX7_ORYGL, I1PZQ8_ORYGL, I1Q0B2_ORYGL, I1Q1L3_ORYGL, I1Q3Q9_ORYGL, I1Q3Y9_ORYGL, I1Q8I4_ORYGL, I1QD58_ORYGL, I1QGT8_ORYGL, I1QKF2_ORYGL, I1QKI6_ORYGL, I1QMM5_ORYGL, I1QRI8_ORYGL, I1QUD1_ORYGL, I1QW76_ORYGL, I1QXA7_ORYGL, I1QYQ9_ORYGL, I1R3P8_ORYGL, I1R6D9_ORYGL, I1R7J2_ORYGL
AP2/ERF domain, and Dof domain, zinc finger: I1NKF1_ORYGL, I1NL26_ORYGL, I1NMJ6_ORYGL, I1NNL8_ORYGL, I1NNM0_ORYGL, I1NRK6_ORYGL, I1NS20_ORYGL, I1NS43_ORYGL, I1NSX1_ORYGL, I1NWT6_ORYGL, I1NXF3_ORYGL, I1NY24_ORYGL, I1P1D9_ORYGL, I1P2F9_ORYGL, I1P2N3_ORYGL, I1P3B0_ORYGL, I1P3T7_ORYGL, I1P6D1_ORYGL, I1P892_ORYGL, I1P9R2_ORYGL, I1PB65_ORYGL, I1PD30_ORYGL, I1PDI5_ORYGL, I1PGP8_ORYGL, I1PGS6_ORYGL, I1PLB2_ORYGL, I1PNK3_ORYGL, I1PNL7_ORYGL, I1PNL8_ORYGL, I1PNM1_ORYGL, I1PP86_ORYGL, I1PQA7_ORYGL, I1PQY4_ORYGL, I1PRU7_ORYGL, I1PVE9_ORYGL, I1PVZ6_ORYGL, I1PWX7_ORYGL, I1PZQ8_ORYGL, I1Q0B2_ORYGL, I1Q1L3_ORYGL, I1Q3Y9_ORYGL, I1Q8I4_ORYGL, I1QGT8_ORYGL, I1QKF2_ORYGL, I1QMM5_ORYGL, I1QRI8_ORYGL, I1QUD1_ORYGL, I1QW76_ORYGL, I1QXA7_ORYGL, I1QYQ9_ORYGL, I1R3P8_ORYGL, I1R6D9_ORYGL, I1R7J2_ORYGL
Mixed, incl. Dof domain, zinc finger, and PLATZ transcription factor: I1NKF1_ORYGL, I1NL26_ORYGL, I1NMJ6_ORYGL, I1NNL8_ORYGL, I1NNM0_ORYGL, I1NRK6_ORYGL, I1NS20_ORYGL, I1NSX1_ORYGL, I1NWT6_ORYGL, I1NXF3_ORYGL, I1NY24_ORYGL, I1P1D9_ORYGL, I1P2F9_ORYGL, I1P2N3_ORYGL, I1P3B0_ORYGL, I1P3T7_ORYGL, I1P892_ORYGL, I1PB65_ORYGL, I1PD30_ORYGL, I1PDI5_ORYGL, I1PGP8_ORYGL, I1PGS6_ORYGL, I1PLB2_ORYGL, I1PNL7_ORYGL, I1PNL8_ORYGL, I1PNM1_ORYGL, I1PP86_ORYGL, I1PQA7_ORYGL, I1PQY4_ORYGL, I1PRU7_ORYGL, I1PVE9_ORYGL, I1PVZ6_ORYGL, I1PWX7_ORYGL, I1PZQ8_ORYGL, I1Q0B2_ORYGL, I1Q1L3_ORYGL, I1Q3Y9_ORYGL, I1Q8I4_ORYGL, I1QGT8_ORYGL, I1QKF2_ORYGL, I1QMM5_ORYGL, I1QRI8_ORYGL, I1QUD1_ORYGL, I1QW76_ORYGL, I1QYQ9_ORYGL, I1R6D9_ORYGL, I1R7J2_ORYGL
Mixed, incl. Dof domain, zinc finger, and PLATZ transcription factor: I1NKF1_ORYGL, I1NL26_ORYGL, I1NMJ6_ORYGL, I1NNL8_ORYGL, I1NRK6_ORYGL, I1NS20_ORYGL, I1NSX1_ORYGL, I1NWT6_ORYGL, I1NXF3_ORYGL, I1NY24_ORYGL, I1P2F9_ORYGL, I1P2N3_ORYGL, I1P3B0_ORYGL, I1P3T7_ORYGL, I1P892_ORYGL, I1PB65_ORYGL, I1PD30_ORYGL, I1PDI5_ORYGL, I1PGP8_ORYGL, I1PGS6_ORYGL, I1PLB2_ORYGL, I1PNL8_ORYGL, I1PP86_ORYGL, I1PQA7_ORYGL, I1PQY4_ORYGL, I1PRU7_ORYGL, I1PVE9_ORYGL, I1PVZ6_ORYGL, I1PWX7_ORYGL, I1PZQ8_ORYGL, I1Q0B2_ORYGL, I1Q1L3_ORYGL, I1Q3Y9_ORYGL, I1Q8I4_ORYGL, I1QGT8_ORYGL, I1QKF2_ORYGL, I1QMM5_ORYGL, I1QUD1_ORYGL, I1QW76_ORYGL, I1QYQ9_ORYGL, I1R6D9_ORYGL, I1R7J2_ORYGL
Mixed, incl. Dof domain, zinc finger, and PLATZ transcription factor: I1NKF1_ORYGL, I1NL26_ORYGL, I1NMJ6_ORYGL, I1NNL8_ORYGL, I1NRK6_ORYGL, I1NS20_ORYGL, I1NWT6_ORYGL, I1P2F9_ORYGL, I1P2N3_ORYGL, I1P892_ORYGL, I1PB65_ORYGL, I1PDI5_ORYGL, I1PGP8_ORYGL, I1PGS6_ORYGL, I1PLB2_ORYGL, I1PNL8_ORYGL, I1PQY4_ORYGL, I1PWX7_ORYGL, I1PZQ8_ORYGL, I1Q0B2_ORYGL, I1Q1L3_ORYGL, I1Q3Y9_ORYGL, I1Q8I4_ORYGL, I1QGT8_ORYGL, I1QMM5_ORYGL, I1QW76_ORYGL, I1QYQ9_ORYGL, I1R6D9_ORYGL, I1R7J2_ORYGL
Mixed, incl. Dof domain, zinc finger, and PLATZ transcription factor: I1NKF1_ORYGL, I1NL26_ORYGL, I1NMJ6_ORYGL, I1NNL8_ORYGL, I1NRK6_ORYGL, I1NS20_ORYGL, I1NWT6_ORYGL, I1P2F9_ORYGL, I1P2N3_ORYGL, I1P892_ORYGL, I1PGP8_ORYGL, I1PGS6_ORYGL, I1PWX7_ORYGL, I1PZQ8_ORYGL, I1Q0B2_ORYGL, I1Q1L3_ORYGL, I1Q8I4_ORYGL, I1QGT8_ORYGL, I1QYQ9_ORYGL, I1R6D9_ORYGL, I1R7J2_ORYGL
Mostly uncharacterized, incl. Regulation of tetrapyrrole biosynthetic process, and Alfin: I1NKF1_ORYGL, I1NL26_ORYGL, I1NMJ6_ORYGL, I1NRK6_ORYGL, I1NS20_ORYGL, I1NWT6_ORYGL, I1P2N3_ORYGL, I1PGP8_ORYGL, I1PGS6_ORYGL, I1PWX7_ORYGL, I1Q0B2_ORYGL, I1Q8I4_ORYGL, I1QGT8_ORYGL, I1QYQ9_ORYGL, I1R6D9_ORYGL, I1R7J2_ORYGL
Mixed, incl. Light-harvesting complex, and Response to UV-A: I1NMJ6_ORYGL, I1NWT6_ORYGL, I1Q8I4_ORYGL, I1QGT8_ORYGL, I1R6D9_ORYGL
Mixed, incl. Alfin , and PLATZ transcription factor: I1NKF1_ORYGL, I1NL26_ORYGL, I1P2N3_ORYGL, I1PGP8_ORYGL, I1QYQ9_ORYGL
Mixed, incl. PRA1 family protein, and Dof domain, zinc finger: I1NSX1_ORYGL, I1NY24_ORYGL, I1PP86_ORYGL, I1PQA7_ORYGL, I1PRU7_ORYGL, I1QUD1_ORYGL
Mixed, incl. Regulation of endosperm development, and PLATZ transcription factor: I1NL70_ORYGL, I1PS06_ORYGL, I1PW17_ORYGL, I1Q3Q9_ORYGL, I1QD58_ORYGL, I1QKI6_ORYGL
Mixed, incl. Zinc finger, Dof-type, and Ethylene-responsive transcription factor: I1NQB5_ORYGL, I1NSE1_ORYGL, I1NTN2_ORYGL, I1NTQ2_ORYGL, I1P2V0_ORYGL, I1P494_ORYGL, I1P801_ORYGL, I1P893_ORYGL, I1PFT1_ORYGL, I1PN88_ORYGL, I1PNK4_ORYGL, I1PX40_ORYGL, I1QPT2_ORYGL
Zinc finger, Dof-type, and Meprin and TRAF homology: I1NSE1_ORYGL, I1P801_ORYGL, I1PFT1_ORYGL, I1PN88_ORYGL, I1PX40_ORYGL
PLATZ transcription factor, and Ethylene-responsive transcription factor: I1NTQ2_ORYGL, I1P2V0_ORYGL, I1P494_ORYGL, I1P893_ORYGL, I1QPT2_ORYGL
Mixed, incl. Regulation of floral organ abscission, and RF2-like transcription factor, bZIP domain: I1P2R1_ORYGL, I1PA00_ORYGL, I1PB33_ORYGL, I1PLL3_ORYGL, I1PWX8_ORYGL, I1Q3R8_ORYGL, I1QD81_ORYGL, I1QDB9_ORYGL, I1QYV8_ORYGL, I1R7L9_ORYGL
Mixed, incl. Regulation of floral organ abscission, and RF2-like transcription factor, bZIP domain: I1PA00_ORYGL, I1PLL3_ORYGL, I1PWX8_ORYGL, I1QD81_ORYGL, I1R7L9_ORYGL
Mixed, incl. Regulation of glycolytic process, and ACT domain: I1NSM2_ORYGL, I1P152_ORYGL, I1PPT3_ORYGL, I1PRV3_ORYGL, I1PW28_ORYGL, I1PZU7_ORYGL, I1Q999_ORYGL, I1QI13_ORYGL, I1QP96_ORYGL, I1QVF6_ORYGL
Mixed, incl. Transcription factor DIVARICATA-like, and G-box binding factor 1-like, bZIP domain, plant: I1PW28_ORYGL, I1PZU7_ORYGL, I1Q999_ORYGL, I1QI13_ORYGL, I1QVF6_ORYGL
AP2/ERF domain, and GTPase GIMA/IAN/Toc: I1NY81_ORYGL, I1NYR5_ORYGL, I1NZ77_ORYGL, I1P0T5_ORYGL, I1P1S4_ORYGL, I1P2S4_ORYGL, I1P4W0_ORYGL, I1P7Q1_ORYGL, I1P889_ORYGL, I1P9B7_ORYGL, I1P9X3_ORYGL, I1PH41_ORYGL, I1PLI9_ORYGL, I1PQF4_ORYGL, I1PQQ8_ORYGL, I1PSI6_ORYGL, I1PUC1_ORYGL, I1PUM8_ORYGL, I1PVR0_ORYGL, I1PZP6_ORYGL, I1Q0A9_ORYGL, I1Q0B0_ORYGL, I1Q0B1_ORYGL, I1Q0I8_ORYGL, I1Q0S7_ORYGL, I1Q4R1_ORYGL, I1Q8L8_ORYGL, I1QA28_ORYGL, I1QA29_ORYGL, I1QJP2_ORYGL, I1QK98_ORYGL, I1QLA0_ORYGL, I1QLA1_ORYGL, I1QLZ3_ORYGL, I1QMT1_ORYGL, I1QQK1_ORYGL, I1QQK2_ORYGL, I1QVQ0_ORYGL, I1R2M2_ORYGL, I1R3G3_ORYGL, I1R4U2_ORYGL
Dehydration-responsive element-binding protein 1A-I, and AP2/ERF domain: I1NZ77_ORYGL, I1P1S4_ORYGL, I1P889_ORYGL, I1PQQ8_ORYGL, I1PUC1_ORYGL, I1PVR0_ORYGL, I1Q0A9_ORYGL, I1Q0S7_ORYGL, I1Q4R1_ORYGL, I1QA28_ORYGL, I1QA29_ORYGL, I1QJP2_ORYGL, I1QK98_ORYGL, I1QLA0_ORYGL, I1QLA1_ORYGL, I1QLZ3_ORYGL, I1QMT1_ORYGL, I1QQK1_ORYGL
Mixed, incl. Dehydration-responsive element-binding protein 1A-I, and PLATZ transcription factor: I1P1S4_ORYGL, I1P889_ORYGL, I1PUC1_ORYGL, I1QJP2_ORYGL, I1QK98_ORYGL, I1QLA0_ORYGL, I1QLZ3_ORYGL
Chlorophyll A-B binding protein, and Ethylene-responsive transcription factor: I1NZ77_ORYGL, I1PVR0_ORYGL, I1Q0A9_ORYGL, I1QA28_ORYGL, I1QA29_ORYGL
Mixed, incl. GTPase GIMA/IAN/Toc, and Surface antigen D15-like: I1NY81_ORYGL, I1NYR5_ORYGL, I1P2S4_ORYGL, I1P4W0_ORYGL, I1P7Q1_ORYGL, I1P9B7_ORYGL, I1P9X3_ORYGL, I1PH41_ORYGL, I1PLI9_ORYGL, I1PSI6_ORYGL, I1PUM8_ORYGL, I1PZP6_ORYGL, I1Q0B0_ORYGL, I1Q0B1_ORYGL, I1Q0I8_ORYGL, I1Q8L8_ORYGL, I1QVQ0_ORYGL, I1R2M2_ORYGL, I1R3G3_ORYGL, I1R4U2_ORYGL
GTPase GIMA/IAN/Toc, and Surface antigen D15-like: I1NY81_ORYGL, I1P9B7_ORYGL, I1P9X3_ORYGL, I1PH41_ORYGL, I1PLI9_ORYGL, I1PSI6_ORYGL, I1PUM8_ORYGL, I1Q8L8_ORYGL, I1QVQ0_ORYGL, I1R2M2_ORYGL, I1R3G3_ORYGL
GTPase GIMA/IAN/Toc, and Nucleoid organization: I1P9B7_ORYGL, I1PH41_ORYGL, I1PSI6_ORYGL, I1Q8L8_ORYGL, I1R2M2_ORYGL, I1R3G3_ORYGL
